Lipoprotein biosynthesis (diacylglyceryl transfer) in Neisseria flavescens NRL30031/H210

Class: Protein modification. Proteins placed by automatic annotation (unreviewed entries).

Member: phosphatidylglycerol--prolipoprotein diacylglyceryl transferase (EC 2.5.1.145). Genes: lgt (NEIFLAOT_00561, C0EKV9)
  L-cysteinyl-[prolipoprotein] + a 1,2-diacyl-sn-glycero-3-phospho-(1'-sn-glycerol) = an S-1,2-diacyl-sn-glyceryl-L-cysteinyl-[prolipoprotein] + sn-glycerol 1-phosphate + H(+) [RHEA:56712]
